Dimethylallyl diphosphate biosynthesis in [Clostridium] saccharolyticum WM1

Class: Isoprenoid biosynthesis. Proteins placed by automatic annotation (unreviewed entries).

Sub-pathway: dimethylallyl diphosphate from (2E)-4-hydroxy-3-methylbutenyl diphosphate
Step 1 of 1: 4-hydroxy-3-methylbut-2-enyl diphosphate reductase (EC 1.17.7.4). Genes: ispH (Closa_0959, D9R6S2)
  dimethylallyl diphosphate + 2 oxidized [2Fe-2S]-[ferredoxin] + H2O = (2E)-4-hydroxy-3-methylbut-2-enyl diphosphate + 2 reduced [2Fe-2S]-[ferredoxin] + 2 H(+) [RHEA:24825]
  isopentenyl diphosphate + 2 oxidized [2Fe-2S]-[ferredoxin] + H2O = (2E)-4-hydroxy-3-methylbut-2-enyl diphosphate + 2 reduced [2Fe-2S]-[ferredoxin] + 2 H(+) [RHEA:24488]
